Organism: Candidatus Thiodiazotropha endoloripes. Proteins placed by automatic annotation (unreviewed entries).

Other members. Genes: A3196_11575 (A0A1E2URI1), A3196_11580 (A0A1E2US93)

Pathway: poly-(R)-3-hydroxybutanoate biosynthesis (biopolymer metabolism) in Candidatus Thiodiazotropha endoloripes.
